S-adenosyl-L-methionine biosynthesis in Psychrobacillus psychrotolerans

Class: Amino-acid biosynthesis. Proteins placed by automatic annotation (unreviewed entries).

Sub-pathway: S-adenosyl-L-methionine from L-methionine
Step 1 of 1: methionine adenosyltransferase (EC 2.5.1.6). Genes: metK (SAMN05421670_2046, A0A1I5YJQ7)
  L-methionine + ATP + H2O = S-adenosyl-L-methionine + phosphate + diphosphate [RHEA:21080]
